A KEGG organism pathway
Organism: Mycolicibacter minnesotensis (Prokaryotes > Bacteria > Actinomycetota > Mycolicibacter)
Derived from the reference map by orthology, which does not show that the pathway is active here.

## Reactions
* Long-chain acyl-CoA + Primary alcohol => Wax ester. Long-chain acyl-CoA + Long-chain alcohol <=> CoA + Wax ester (R13459, EC 2.3.1.75). Catalysed by wax synthase / diacylglycerol O-acyltransferase: tgs1 (MMIN_02020), MMIN_07130, MMIN_11760, MMIN_14790, MMIN_19280, MMIN_30140.
* Long-chain acyl-CoA => Long-chain alcohol. Long-chain acyl-CoA + 2 NADPH + 2 H+ <=> Long-chain alcohol + 2 NADP+ + CoA (R10104, EC 1.2.1.84). Catalysed by alcohol-forming fatty acyl-CoA reductase: MMIN_09000.

This pathway is Cutin, suberine and wax biosynthesis - Mycolicibacter minnesotensis.
KEGG pathway mmin00073
Class: Metabolism > Lipid metabolism
